Organism: Klebsiella pneumoniae subsp. pneumoniae MGH 78578. Proteins placed by automatic annotation (unreviewed entries).

Sub-pathway: L-threonine from L-aspartate
Step 1 of 5: aspartate kinase (EC 2.7.2.4). Genes: lysC (KPN_04412, A6TGT3)
  L-aspartate + ATP = 4-phospho-L-aspartate + ADP [RHEA:23776]
Step 1 of 5: aspartate kinase (EC 2.7.2.4); homoserine dehydrogenase (EC 1.1.1.3). Genes: thrA (KPN_00002, A6T4E2), metL (KPN_04234, A6TGC9)
  L-aspartate + ATP = 4-phospho-L-aspartate + ADP [RHEA:23776]
  L-homoserine + NAD(+) = L-aspartate 4-semialdehyde + NADH + H(+) [RHEA:15757]
  L-homoserine + NADP(+) = L-aspartate 4-semialdehyde + NADPH + H(+) [RHEA:15761]
Step 2 of 5: aspartate-semialdehyde dehydrogenase (EC 1.2.1.11). Genes: KPN_01773 (A6T9D3), asd (KPN_03799, A6TF52)
  L-aspartate 4-semialdehyde + phosphate + NADP(+) = 4-phospho-L-aspartate + NADPH + H(+) [RHEA:24284]
Step 5 of 5: threonine synthase (EC 4.2.3.1). Genes: thrC (KPN_00004, A6T4E4)
  O-phospho-L-homoserine + H2O = L-threonine + phosphate [RHEA:10840]

Pathway: L-threonine biosynthesis (amino-acid biosynthesis) in Klebsiella pneumoniae subsp. pneumoniae MGH 78578.
